Cell cycle organisation > mitosis and meiosis > chromosome segregation > centromere assembly and maintenance > chromosome passenger complex (CPC) > component INCENP/WYRD
Petunia axillaris, MapMan bin assignment (PLAZA 5.0)

Identifier: 13.3.2.2.1.2
Parent bin: Cell cycle organisation > mitosis and meiosis > chromosome segregation > centromere assembly and maintenance > chromosome passenger complex (CPC)

Genes assigned to this bin (1):
- Peaxi162Scf00139g01321
